Organism: Brachypodium distachyon
Source: MapMan bin assignment (PLAZA 5.0)

Genes assigned to this bin (2):
- LOC100823154 (dihydrolipoyl dehydrogenase 1, mitochondrial)
- LOC100830109 (dihydrolipoyl dehydrogenase, mitochondrial)

MapMan bin: Cellular respiration > pyruvate oxidation > mitochondrial pyruvate dehydrogenase complex > dihydrolipoamide dehydrogenase component E3
Identifier: 2.2.1.3
Parent bin: Cellular respiration > pyruvate oxidation > mitochondrial pyruvate dehydrogenase complex
